D-alanine biosynthesis in Desulfovibrio fairfieldensis

Class: Amino-acid biosynthesis. Proteins placed by automatic annotation (unreviewed entries).

Sub-pathway: D-alanine from L-alanine
Step 1 of 1: alanine racemase (EC 5.1.1.1). Genes: AXF13_00575 (A0A0X8JH51)
  L-alanine = D-alanine [RHEA:20249]
